DUMP biosynthesis in Gordonia rhizosphera NBRC 16068

Class: Pyrimidine metabolism. Proteins placed by automatic annotation (unreviewed entries).

Sub-pathway: dUMP from dCTP
Step 1 of 1: dCTP deaminase (dUMP-forming) (EC 3.5.4.30). Genes: dcd (GORHZ_055_00020, K6VQN1)
  dCTP + 2 H2O = dUMP + NH4(+) + diphosphate [RHEA:19205]

Sub-pathway: dUMP from dCTP (dUTP route)
Step 2 of 2: dUTP diphosphatase (EC 3.6.1.23). Genes: dut (GORHZ_215_00080, K6VAZ4)
  dUTP + H2O = dUMP + diphosphate + H(+) [RHEA:10248]
